Organism: Noviherbaspirillum saxi. Proteins placed by automatic annotation (unreviewed entries).

Sub-pathway: isocitrate from oxaloacetate
Step 1 of 2: citrate synthase (unknown stereospecificity) (EC 2.3.3.16); citrate (Si)-synthase (EC 2.3.3.1). Genes: gltA (D3871_09655, A0A3A3GCY6)
  oxaloacetate + acetyl-CoA + H2O = citrate + CoA + H(+) [RHEA:16845]
Step 1 of 2: citrate synthase (unknown stereospecificity) (EC 2.3.3.16); citrate (Si)-synthase (EC 2.3.3.1); 2-methylcitrate synthase (EC 2.3.3.5). Genes: D3871_05655 (A0A3A3G7D0)
  oxaloacetate + acetyl-CoA + H2O = citrate + CoA + H(+) [RHEA:16845]
  propanoyl-CoA + oxaloacetate + H2O = (2S,3S)-2-methylcitrate + CoA + H(+) [RHEA:23780]
Step 2 of 2: aconitate hydratase (EC 4.2.1.3); 2-methylisocitrate dehydratase (EC 4.2.1.99). Genes: D3871_24310 (A0A3A3FEZ3), acnA (D3871_09705, A0A3A3GCZ7)
  citrate = D-threo-isocitrate [RHEA:10336]
  (2S,3R)-3-hydroxybutane-1,2,3-tricarboxylate = 2-methyl-cis-aconitate + H2O [RHEA:17941]

Sub-pathway: succinate from succinyl-CoA (ligase route)
Step 1 of 1: succinate--CoA ligase (ADP-forming) (EC 6.2.1.5); succinate--CoA ligase (GDP-forming) (EC 6.2.1.4). Genes: sucC (D3871_04590, A0A3A3FTP8), sucD (D3871_04595, A0A3A3GAH6)
  succinate + ATP + CoA = succinyl-CoA + ADP + phosphate [RHEA:17661]
  GTP + succinate + CoA = succinyl-CoA + GDP + phosphate [RHEA:22120]

Sub-pathway: fumarate from succinate (eukaryal route)
Step 1 of 1: succinate dehydrogenase (EC 1.3.5.1). Genes: D3871_09670 (A0A3A3FRC0)
  a quinone + succinate = fumarate + a quinol [RHEA:40523]

Sub-pathway: (S)-malate from fumarate
Step 1 of 1: fumarate hydratase (EC 4.2.1.2). Genes: fumC (D3871_12435, A0A3A3FSP5)
  (S)-malate = fumarate + H2O [RHEA:12460]

Not placed at a step:
Other members. Genes: D3871_02975 (A0A3A3FN46), sdhD (D3871_09675, A0A3A3FSK5), D3871_27490 (A0A3A3FZ54)

Pathway: tricarboxylic acid cycle (carbohydrate metabolism) in Noviherbaspirillum saxi.
